Organism: Rheinheimera salexigens. Proteins placed by automatic annotation (unreviewed entries).

Sub-pathway: L-valine from pyruvate
Step 1 of 4: acetolactate synthase (EC 2.2.1.6). Genes: BI198_01860 (A0A1E7Q2N7), BI198_01795 (A0A1E7Q2S6), BI198_01855 (A0A1E7Q2V0)
  2 pyruvate + H(+) = (2S)-2-acetolactate + CO2 [RHEA:25249]
Step 2 of 4: ketol-acid reductoisomerase (NADP(+)) (EC 1.1.1.86); ketol-acid reductoisomerase [NAD(P)(+)] (EC 1.1.1.383). Genes: ilvC (BI198_02795, A0A1E7Q388)
  (2R)-2,3-dihydroxy-3-methylbutanoate + NADP(+) = (2S)-2-acetolactate + NADPH + H(+) [RHEA:22068]
  (2R,3R)-2,3-dihydroxy-3-methylpentanoate + NADP(+) = (S)-2-ethyl-2-hydroxy-3-oxobutanoate + NADPH + H(+) [RHEA:13493]
Step 3 of 4: dihydroxy-acid dehydratase (EC 4.2.1.9). Genes: ilvD (BI198_01805, A0A1E7Q2T8)
  (2R)-2,3-dihydroxy-3-methylbutanoate = 3-methyl-2-oxobutanoate + H2O [RHEA:24809]
  (2R,3R)-2,3-dihydroxy-3-methylpentanoate = (S)-3-methyl-2-oxopentanoate + H2O [RHEA:27694]
Step 4 of 4: branched-chain-amino-acid transaminase (EC 2.6.1.42). Genes: BI198_15795 (A0A1E7Q9I4)
  L-valine + 2-oxoglutarate = 3-methyl-2-oxobutanoate + L-glutamate [RHEA:24813]
  L-leucine + 2-oxoglutarate = 4-methyl-2-oxopentanoate + L-glutamate [RHEA:18321]
  L-isoleucine + 2-oxoglutarate = (S)-3-methyl-2-oxopentanoate + L-glutamate [RHEA:24801]

Pathway: L-valine biosynthesis (amino-acid biosynthesis) in Rheinheimera salexigens.
